Organism: Sulfuricystis multivorans J5B, genome GCF_003966565.1 (Betaproteobacteria); 11 of 11 orthologous groups of one pathway present.

- PrsA, Phosphoribosylpyrophosphate synthetase (COG0462; EC 2.7.6.1): EL335_RS11645 (WP_126447087.1, 316 aa)
  D-ribose 5-phosphate + ATP = 5-phospho-alpha-D-ribose 1-diphosphate + AMP + H(+)
- HisG, ATP phosphoribosyltransferase (COG0040; EC 2.4.2.17): EL335_RS11055 (WP_126446893.1, 211 aa)
  1-(5-phospho-beta-D-ribosyl)-ATP + diphosphate = 5-phospho-alpha-D-ribose 1-diphosphate + ATP
- HisI2, Phosphoribosyl-ATP pyrophosphohydrolase (COG0140; EC 3.6.1.31): EL335_RS11015 (WP_126446878.1, 107 aa)
  1-(5-phospho-beta-D-ribosyl)-ATP + H2O = 1-(5-phospho-beta-D-ribosyl)-5'-AMP + diphosphate + H(+)
- HisI1, Phosphoribosyl-AMP cyclohydrolase (COG0139; EC 3.5.4.19): EL335_RS11020 (WP_126446880.1, 128 aa)
  1-(5-phospho-beta-D-ribosyl)-5'-AMP + H2O = 1-(5-phospho-beta-D-ribosyl)-5-[(5-phospho-beta-D-ribosylamino)methylideneamino]imidazole-4-carboxamide
- HisA, Phosphoribosylformimino-5-aminoimidazole carboxamide ribonucleotide (ProFAR) isomerase (COG0106; EC 5.3.1.16): EL335_RS11030 (WP_126446883.1, 247 aa)
  1-(5-phospho-beta-D-ribosyl)-5-[(5-phospho-beta-D-ribosylamino)methylideneamino]imidazole-4-carboxamide = 5-[(5-phospho-1-deoxy-D-ribulos-1-ylimino)methylamino]-1-(5-phospho-beta-D-ribosyl)imidazole-4-carboxamide
- HisF, Imidazole glycerol-phosphate, synthase subunit (COG0107; EC 4.3.2.10): EL335_RS11025 (WP_126446881.1, 252 aa)
  5-[(5-phospho-1-deoxy-D-ribulos-1-ylimino)methylamino]-1-(5-phospho-beta-D-ribosyl)imidazole-4-carboxamide + L-glutamine = D-erythro-1-(imidazol-4-yl)glycerol 3-phosphate + 5-amino-1-(5-phospho-beta-D-ribosyl)imidazole-4-carboxamide + L-glutamate + H(+)
- HisH, Imidazole glycerol-phosphate synthase, glutamine amidotransferase subunit (COG0118; EC 4.3.2.10): EL335_RS11035 (WP_126446885.1, 213 aa)
  5-[(5-phospho-1-deoxy-D-ribulos-1-ylimino)methylamino]-1-(5-phospho-beta-D-ribosyl)imidazole-4-carboxamide + L-glutamine = D-erythro-1-(imidazol-4-yl)glycerol 3-phosphate + 5-amino-1-(5-phospho-beta-D-ribosyl)imidazole-4-carboxamide + L-glutamate + H(+)
- HisB2, Imidazole glycerol-phosphate dehydratase (COG0131; EC 4.2.1.19): EL335_RS11040 (WP_126446887.1, 195 aa)
  D-erythro-1-(imidazol-4-yl)glycerol 3-phosphate = 3-(imidazol-4-yl)-2-oxopropyl phosphate + H2O
- HisB1/GmhB, Histidinol phosphatase, HAD superfamily (COG0241; EC 3.1.3.15): EL335_RS00395 (WP_126443719.1, 180 aa)
  L-histidinol phosphate + H2O = L-histidinol + phosphate
- HIS2, Histidinol phosphatase, PHP family (COG1387; EC 3.1.3.15): EL335_RS10070 (WP_126446544.1, 575 aa)
  L-histidinol phosphate + H2O = L-histidinol + phosphate
- HisD, Histidinol dehydrogenase (COG0141; EC 1.1.1.23): EL335_RS11050 (WP_126446891.1, 434 aa)
  L-histidinol + 2 NAD(+) + H2O = L-histidine + 2 NADH + 3 H(+)

Pathway or system: Histidine biosynthesis.
